Pathway: Ribosome - Myotis davidii (David's myotis)
KEGG pathway myd03010
Organism: Myotis davidii (David's myotis) (Eukaryotes > Animals > Mammals > Chiroptera)
The steps and any description are KEGG's general ones. This genome's genes are matched to them by orthology.
Class: Genetic Information Processing > Translation

Genes:
MRPL1 (102767753): large subunit ribosomal protein L1 [K02863]
MRPL10 (102760975): large subunit ribosomal protein L10 [K02864]
102757407: 60S ribosomal protein L10-like [K02866]
102760800: 60S ribosomal protein L10-like [K02866]
MRPL11 (102767524): large subunit ribosomal protein L11 [K02867]
RPL11 (102774070): large subunit ribosomal protein L11e [K02868]
102758538: 60S ribosomal protein L12 [K02870]
107181752: 60S ribosomal protein L12-like [K02870]
MRPL13 (102760848): large subunit ribosomal protein L13 [K02871]
RPL13A (102762824): large subunit ribosomal protein L13Ae [K02872]
RPL13 (102755924): large subunit ribosomal protein L13e [K02873]
MRPL14 (102772458): large subunit ribosomal protein L14 [K02874]
102768465: large subunit ribosomal protein L14e [K02875]
RPL14 (102774214): large subunit ribosomal protein L14e [K02875]
MRPL15 (102757157): large subunit ribosomal protein L15 [K02876]
RPL15 (102756905): large subunit ribosomal protein L15e [K02877]
102758537: large subunit ribosomal protein L15e [K02877]
MRPL16 (102767588): large subunit ribosomal protein L16 [K02878]
MRPL17 (102773742): large subunit ribosomal protein L17 [K02879]
102753505: large subunit ribosomal protein L17e [K02880]
RPL17 (102758094): large subunit ribosomal protein L17e [K02880]
MRPL18 (102774065): large subunit ribosomal protein L18 [K02881]
RPL18A (102768234): large subunit ribosomal protein L18Ae [K02882]
102753352: large subunit ribosomal protein L18e [K02883]
RPL18 (102759975): large subunit ribosomal protein L18e [K02883]
MRPL19 (102765149): large subunit ribosomal protein L19 [K02884]
RPL19 (102768393): large subunit ribosomal protein L19e [K02885]
MRPL2 (102763860): large subunit ribosomal protein L2 [K02886]
102763742: large subunit ribosomal protein L20 [K02887]
MRPL21 (102759224): large subunit ribosomal protein L21 [K02888]
RPL21 (102752416): large subunit ribosomal protein L21e [K02889]
MRPL22 (102753046): large subunit ribosomal protein L22 [K02890]
RPL22 (102752767): large subunit ribosomal protein L22e [K02891]
RPL22L1 (102772782): large subunit ribosomal protein L22e [K02891]
MRPL23 (102755750): large subunit ribosomal protein L23 [K02892]
RPL23A (102767321): large subunit ribosomal protein L23Ae [K02893]
107184544: large subunit ribosomal protein L23Ae [K02893]
RPL23 (102766971): large subunit ribosomal protein L23e [K02894]
MRPL24 (102751859): large subunit ribosomal protein L24 [K02895]
RPL24 (102760110): large subunit ribosomal protein L24e [K02896]
RSL24D1 (102768820): large subunit ribosomal protein L24e [K02896]
102752769: large subunit ribosomal protein L26e [K02898]
RPL26 (102765200): large subunit ribosomal protein L26e [K02898]
102769463: large subunit ribosomal protein L26e [K02898]
RPL26L1 (107183361): large subunit ribosomal protein L26e [K02898]
MRPL27 (102773955): large subunit ribosomal protein L27 [K02899]
102755012: 60S ribosomal protein L27a [K02900]
RPL27 (102760685): large subunit ribosomal protein L27e [K02901]
MRPL28 (102760065): large subunit ribosomal protein L28 [K02902]
RPL28 (102762481): large subunit ribosomal protein L28e [K02903]
102763030: large subunit ribosomal protein L28e [K02903]
MRPL3 (102763239): large subunit ribosomal protein L3 [K02906]
102770945: large subunit ribosomal protein L30 [K02907]
RPL31 (102759153): large subunit ribosomal protein L31e [K02910]
MRPL32 (102772169): large subunit ribosomal protein L32 [K02911]
102751790: large subunit ribosomal protein L32e [K02912]
RPL32 (102773323): large subunit ribosomal protein L32e [K02912]
MRPL33 (102761611): large subunit ribosomal protein L33 [K02913]
MRPL34 (102770008): large subunit ribosomal protein L34 [K02914]
RPL34 (102766805): large subunit ribosomal protein L34e [K02915]
MRPL35 (102758465): large subunit ribosomal protein L35 [K02916]
RPL35A (102751291): large subunit ribosomal protein L35Ae [K02917]
RPL35 (102768257): large subunit ribosomal protein L35e [K02918]
102771871: large subunit ribosomal protein L35e [K02918]
MRPL36 (102771814): large subunit ribosomal protein L36 [K02919]
102772329: large subunit ribosomal protein L36e [K02920]
RPL36 (102775437): large subunit ribosomal protein L36e [K02920]
RPL37 (102759623): large subunit ribosomal protein L37e [K02922]
102761143: large subunit ribosomal protein L37e [K02922]
RPL38 (102764486): large subunit ribosomal protein L38e [K02923]
RPL39 (102753035): large subunit ribosomal protein L39e [K02924]
RPL39L (102761788): large subunit ribosomal protein L39e [K02924]
102767211: large subunit ribosomal protein L39e [K02924]
102767766: large subunit ribosomal protein L39e [K02924]
RPL3L (102760158): large subunit ribosomal protein L3e [K02925]
RPL3 (102764221): large subunit ribosomal protein L3e [K02925]
MRPL4 (102772973): large subunit ribosomal protein L4 [K02926]
102771027: ubiquitin-like [K02927]
102771342: polyubiquitin-D-like [K02927]
UBA52 (102773513): ubiquitin A-52 residue ribosomal protein fusion product 1 [K02927]
107183528: 60S ribosomal protein L36a-like [K02929]
RPL4 (102770500): large subunit ribosomal protein L4e [K02930]
RPL5 (102767004): ribosomal protein L5 [K02932]
102775439: 60S ribosomal protein L5-like [K02932]
RPL6 (102759396): large subunit ribosomal protein L6e [K02934]
MRPL12 (102767424): large subunit ribosomal protein L7/L12 [K02935]
RPL7A (102766599): large subunit ribosomal protein L7Ae [K02936]
RPL7 (102773079): large subunit ribosomal protein L7e [K02937]
RPL8 (102756346): large subunit ribosomal protein L8e [K02938]
MRPL9 (102769165): large subunit ribosomal protein L9 [K02939]
RPL9 (102759645): large subunit ribosomal protein L9e [K02940]
RPLP0 (102770016): large subunit ribosomal protein LP0 [K02941]
102758642: 60S acidic ribosomal protein P1 [K02942]
102764324: 60S acidic ribosomal protein P1 [K02942]
RPLP2 (102758083): large subunit ribosomal protein LP2 [K02943]
102761525: large subunit ribosomal protein LP2 [K02943]
MRPS10 (102758157): small subunit ribosomal protein S10 [K02946]
RPS10 (102756530): small subunit ribosomal protein S10e [K02947]
MRPS11 (102760858): small subunit ribosomal protein S11 [K02948]
RPS11 (102762554): small subunit ribosomal protein S11e [K02949]
102766741: small subunit ribosomal protein S11e [K02949]
MRPS12 (102767257): small subunit ribosomal protein S12 [K02950]
RPS12 (102767653): small subunit ribosomal protein S12e [K02951]
RPS13 (102763950): small subunit ribosomal protein S13e [K02953]
107182286: small subunit ribosomal protein S13e [K02953]
MRPS14 (102765412): small subunit ribosomal protein S14 [K02954]
RPS14 (102767212): small subunit ribosomal protein S14e [K02955]
MRPS15 (102764708): small subunit ribosomal protein S15 [K02956]
102773788: small subunit ribosomal protein S15 [K02956]
RPS15A (102755801): small subunit ribosomal protein S15Ae [K02957]
102764149: small subunit ribosomal protein S15e [K02958]
RPS15 (102767964): small subunit ribosomal protein S15e [K02958]
MRPS16 (102770468): small subunit ribosomal protein S16 [K02959]
102772129: small subunit ribosomal protein S16 [K02959]
RPS16 (102754659): small subunit ribosomal protein S16e [K02960]
MRPS17 (102759343): small subunit ribosomal protein S17 [K02961]
102757398: small subunit ribosomal protein S17e [K02962]
RPS17 (102770173): small subunit ribosomal protein S17e [K02962]
MRPS18A (102771401): small subunit ribosomal protein S18 [K02963]
MRPS18C (102772022): small subunit ribosomal protein S18 [K02963]
RPS18 (102757916): small subunit ribosomal protein S18e [K02964]
RPS19 (102763392): small subunit ribosomal protein S19e [K02966]
MRPS2 (102760209): small subunit ribosomal protein S2 [K02967]
RPS20 (102755114): small subunit ribosomal protein S20e [K02969]
102770254: small subunit ribosomal protein S21 [K02970]
RPS21 (102765895): small subunit ribosomal protein S21e [K02971]
RPS23 (102759541): small subunit ribosomal protein S23e [K02973]
102759028: 40S ribosomal protein S24 [K02974]
RPS27A (102771802): ribosomal protein S27a [K02977]
RPS28 (102767026): small subunit ribosomal protein S28e [K02979]
102764289: 40S ribosomal protein S29-like [K02980]
RPS2 (102759870): small subunit ribosomal protein S2e [K02981]
FAU (102769245): FAU, ubiquitin like and ribosomal protein S30 fusion [K02983]
RPS3A (102766272): small subunit ribosomal protein S3Ae [K02984]
102767889: small subunit ribosomal protein S3Ae [K02984]
RPS3 (102755630): small subunit ribosomal protein S3e [K02985]
102775533: 40S ribosomal protein S4, X isoform-like [K02987]
MRPS5 (102765963): small subunit ribosomal protein S5 [K02988]
RPS5 (102775030): small subunit ribosomal protein S5e [K02989]
MRPS6 (102774504): small subunit ribosomal protein S6 [K02990]
RPS6 (102760161): ribosomal protein S6 [K02991]
MRPS7 (102756025): small subunit ribosomal protein S7 [K02992]
RPS7 (102753487): small subunit ribosomal protein S7e [K02993]
102764811: small subunit ribosomal protein S7e [K02993]
RPS8 (102752579): small subunit ribosomal protein S8e [K02995]
102769685: small subunit ribosomal protein S8e [K02995]
MRPS9 (102771137): small subunit ribosomal protein S9 [K02996]
RPS9 (102761582): small subunit ribosomal protein S9e [K02997]
102762775: 40S ribosomal protein SA-like [K02998]
102772659: 40S ribosomal protein SA-like [K02998]
107183531: 40S ribosomal protein SA [K02998]
RACK1 (102754545): guanine nucleotide-binding protein subunit beta-2-like 1 protein [K14753]
MRPL58 (102772557): peptidyl-tRNA hydrolase ICT1 (large subunit ribosomal protein L58) [K15033; EC 3.1.1.29]
MRPS18B (102762688): small subunit ribosomal protein S18b, mitochondrial [K16174]
AURKAIP1 (102762107): aurora kinase A-interacting protein (small subunit ribosomal protein S38) [K16830]
MRPS22 (102758640): small subunit ribosomal protein S22 [K17401]
MRPS23 (102771794): small subunit ribosomal protein S23 [K17402]
MRPS24 (102756313): small subunit ribosomal protein S24 [K17403]
MRPS25 (102753568): small subunit ribosomal protein S25 [K17404]
MRPS27 (102761931): small subunit ribosomal protein S27 [K17406]
MRPS28 (102772242): small subunit ribosomal protein S28 [K17407]
DAP3 (102763653): small subunit ribosomal protein S29 [K17408]
MRPS30 (102773653): small subunit ribosomal protein S30 [K17409]
MRPS31 (102773664): small subunit ribosomal protein S31 [K17410]
MRPS33 (102773699): small subunit ribosomal protein S33 [K17411]
MRPS34 (102772963): small subunit ribosomal protein S34 [K17412]
MRPS35 (102753752): small subunit ribosomal protein S35 [K17413]
KGD4 (102752263): small subunit ribosomal protein S36 [K17414]
MRPL37 (102772020): large subunit ribosomal protein L37 [K17418]
MRPL38 (102760203): large subunit ribosomal protein L38 [K17419]
MRPL39 (102774075): large subunit ribosomal protein L39 [K17420]
MRPL42 (102765032): large subunit ribosomal protein L42 [K17423]
MRPL43 (102764988): large subunit ribosomal protein L43 [K17424]
MRPL44 (102763502): large subunit ribosomal protein L44 [K17425; EC 3.1.26.-]
MRPL46 (102771372): large subunit ribosomal protein L46 [K17427]
MRPL47 (102757632): large subunit ribosomal protein L47 [K17428]
MRPL48 (102762148): large subunit ribosomal protein L48 [K17429]
MRPL49 (102769543): large subunit ribosomal protein L49 [K17430]
MRPL50 (102763287): large subunit ribosomal protein L50 [K17431]
MRPL51 (102766794): large subunit ribosomal protein L51 [K17432]
MRPL52 (102773318): large subunit ribosomal protein L52 [K17433]
MRPL53 (102759288): large subunit ribosomal protein L53 [K17434]
102767104: large subunit ribosomal protein L53 [K17434]
MRPL54 (102767814): large subunit ribosomal protein L54 [K17435]
MRPL55 (102772188): large subunit ribosomal protein L55 [K17436]
PTCD3 (102759023): pentatricopeptide repeat domain-containing protein 3 (small subunit ribosomal protein S39) [K17659]
